Unassigned in Catonella morbi ATCC 51271
Subsystem of AGORA2 Catonella morbi ATCC 51271, a genome-scale metabolic model of Catonella morbi ATCC 51271, version 2.01. It holds 4 reactions and 5 genes.

1. Oxaloacetate Decarboxylase, EC 1.1.1.38, 1.1.1.40, 4.1.1.-, 4.1.1.3
   H+ + Oxaloacetate -> CO2 + Pyruvate  (cytosol)
   Genes: GCWU000282_RS01225 or GCWU000282_RS01230

2. ATP:(R)-Glycerate 3-Phosphotransferase Ec:2.7.1.31
   ATP + D-glycerate -> 3-Phospho-D-glycerate + ADP + H+  (cytosol)
   Genes: GCWU000282_RS11730 or GCWU000282_RS12450

3. Isocitrate:NADP+ Oxidoreductase (Decarboxylating) Ec:1.1.1.42
   Isocitrate + NADP+ <-> oxalatosuccinate(3-) + H+ + NADPH  (cytosol)
   Genes: GCWU000282_RS04345

4. Oxalosuccinate:NADP+ Oxidoreductase (Decarboxylating) Ec:1.1.1.42
   oxalatosuccinate(3-) + H+ -> 2-Oxoglutarate + CO2  (cytosol)
   Genes: GCWU000282_RS04345